A KEGG organism pathway
Organism: Roseicyclus elongatus (Prokaryotes > Bacteria > Alphaproteobacteria > Roseicyclus)
Genes are placed on KEGG's reference pathway by orthology. The organism may not use every step.

Reaction sequence 1
Step 1: Acetyl-[acyl-carrier protein] + Malonyl-[acyl-carrier protein] => Acetoacetyl-[acp]. Acetyl-[acyl-carrier protein] + Malonyl-[acyl-carrier protein] <=> Acetoacetyl-[acp] + CO2 + Acyl-carrier protein (R04355, EC 2.3.1.179, 2.3.1.41). Catalysed by 3-oxoacyl-[acyl-carrier-protein] synthase I: roselon_02434; 3-oxoacyl-[acyl-carrier-protein] synthase II: roselon_02407.
Step 2: Acetoacetyl-[acp] <=> (3R)-3-Hydroxybutanoyl-[acyl-carrier protein]. (3R)-3-Hydroxybutanoyl-[acyl-carrier protein] + NADP+ <=> Acetoacetyl-[acp] + NADPH + H+ (R04533, EC 1.1.1.100). Catalysed by 3-oxoacyl-[acyl-carrier protein] reductase: roselon_00155, roselon_01683, roselon_02141, roselon_02404, roselon_03276.
Step 3: (3R)-3-Hydroxybutanoyl-[acyl-carrier protein] <=> But-2-enoyl-[acyl-carrier protein]. (3R)-3-Hydroxybutanoyl-[acyl-carrier protein] <=> But-2-enoyl-[acyl-carrier protein] + H2O (R04428, EC 4.2.1.59). Catalysed by 3-hydroxyacyl-[acyl-carrier-protein] dehydratase: roselon_02706.
Step 4: But-2-enoyl-[acyl-carrier protein] <=> Butyryl-[acp]. Butyryl-[acp] + NAD+ <=> But-2-enoyl-[acyl-carrier protein] + NADH + H+ (R04429, EC 1.3.1.9). Catalysed by enoyl-[acyl-carrier protein] reductase I: roselon_02435, roselon_02679. Alternatively: Butyryl-[acp] + NADP+ <=> But-2-enoyl-[acyl-carrier protein] + NADPH + H+ (R04430, EC 1.3.1.10). Catalysed by enoyl-[acyl-carrier protein] reductase I: roselon_02435, roselon_02679.
Step 5: Butyryl-[acp] + Malonyl-[acyl-carrier protein] => 3-Oxohexanoyl-[acp]. Butyryl-[acp] + Malonyl-[acyl-carrier protein] <=> 3-Oxohexanoyl-[acp] + CO2 + Acyl-carrier protein (R04952, EC 2.3.1.179, 2.3.1.41). Catalysed by 3-oxoacyl-[acyl-carrier-protein] synthase I: roselon_02434; 3-oxoacyl-[acyl-carrier-protein] synthase II: roselon_02407.
Step 6: 3-Oxohexanoyl-[acp] <=> (3R)-3-Hydroxyhexanoyl-[acyl-carrier protein]. (3R)-3-Hydroxyhexanoyl-[acyl-carrier protein] + NADP+ <=> 3-Oxohexanoyl-[acp] + NADPH + H+ (R04953, EC 1.1.1.100). Catalysed by 3-oxoacyl-[acyl-carrier protein] reductase: roselon_00155, roselon_01683, roselon_02141, roselon_02404, roselon_03276.
Step 7: (3R)-3-Hydroxyhexanoyl-[acyl-carrier protein] <=> trans-Hex-2-enoyl-[acp]. (3R)-3-Hydroxyhexanoyl-[acyl-carrier protein] <=> trans-Hex-2-enoyl-[acp] + H2O (R04954, EC 4.2.1.59). Catalysed by 3-hydroxyacyl-[acyl-carrier-protein] dehydratase: roselon_02706.
Step 8: trans-Hex-2-enoyl-[acp] <=> Hexanoyl-[acp]. Hexanoyl-[acp] + NAD+ <=> trans-Hex-2-enoyl-[acp] + NADH + H+ (R04955, EC 1.3.1.9). Catalysed by enoyl-[acyl-carrier protein] reductase I: roselon_02435, roselon_02679. Alternatively: Hexanoyl-[acp] + NADP+ <=> trans-Hex-2-enoyl-[acp] + NADPH + H+ (R04956, EC 1.3.1.10). Catalysed by enoyl-[acyl-carrier protein] reductase I: roselon_02435, roselon_02679.
Step 9: Hexanoyl-[acp] + Malonyl-[acyl-carrier protein] => 3-Oxooctanoyl-[acp]. Hexanoyl-[acp] + Malonyl-[acyl-carrier protein] <=> 3-Oxooctanoyl-[acp] + CO2 + Acyl-carrier protein (R04957, EC 2.3.1.179, 2.3.1.41). Catalysed by 3-oxoacyl-[acyl-carrier-protein] synthase I: roselon_02434; 3-oxoacyl-[acyl-carrier-protein] synthase II: roselon_02407.
Step 10: 3-Oxooctanoyl-[acp] <=> (3R)-3-Hydroxyoctanoyl-[acyl-carrier protein]. (3R)-3-Hydroxyoctanoyl-[acyl-carrier protein] + NADP+ <=> 3-Oxooctanoyl-[acp] + NADPH + H+ (R04536, EC 1.1.1.100). Catalysed by 3-oxoacyl-[acyl-carrier protein] reductase: roselon_00155, roselon_01683, roselon_02141, roselon_02404, roselon_03276.
Step 11: (3R)-3-Hydroxyoctanoyl-[acyl-carrier protein] <=> trans-Oct-2-enoyl-[acp]. (3R)-3-Hydroxyoctanoyl-[acyl-carrier protein] <=> trans-Oct-2-enoyl-[acp] + H2O (R04537, EC 4.2.1.59). Catalysed by 3-hydroxyacyl-[acyl-carrier-protein] dehydratase: roselon_02706.
Step 12: trans-Oct-2-enoyl-[acp] <=> Octanoyl-[acp]. Octanoyl-[acp] + NAD+ <=> trans-Oct-2-enoyl-[acp] + NADH + H+ (R04958, EC 1.3.1.9). Catalysed by enoyl-[acyl-carrier protein] reductase I: roselon_02435, roselon_02679. Alternatively: Octanoyl-[acp] + NADP+ <=> trans-Oct-2-enoyl-[acp] + NADPH + H+ (R04959, EC 1.3.1.10). Catalysed by enoyl-[acyl-carrier protein] reductase I: roselon_02435, roselon_02679.
Step 13: Octanoyl-[acp] + Malonyl-[acyl-carrier protein] => 3-Oxodecanoyl-[acp]. Octanoyl-[acp] + Malonyl-[acyl-carrier protein] <=> 3-Oxodecanoyl-[acp] + CO2 + Acyl-carrier protein (R04960, EC 2.3.1.179, 2.3.1.41). Catalysed by 3-oxoacyl-[acyl-carrier-protein] synthase I: roselon_02434; 3-oxoacyl-[acyl-carrier-protein] synthase II: roselon_02407.
Step 14: 3-Oxodecanoyl-[acp] <=> (3R)-3-Hydroxydecanoyl-[acyl-carrier protein]. (3R)-3-Hydroxydecanoyl-[acyl-carrier protein] + NADP+ <=> 3-Oxodecanoyl-[acp] + NADPH (R04534, EC 1.1.1.100). Catalysed by 3-oxoacyl-[acyl-carrier protein] reductase: roselon_00155, roselon_01683, roselon_02141, roselon_02404, roselon_03276.
Step 15: (3R)-3-Hydroxydecanoyl-[acyl-carrier protein] <=> trans-Dec-2-enoyl-[acp]. (3R)-3-Hydroxydecanoyl-[acyl-carrier protein] <=> trans-Dec-2-enoyl-[acp] + H2O (R04535, EC 4.2.1.59). Catalysed by 3-hydroxyacyl-[acyl-carrier-protein] dehydratase: roselon_02706.
Step 16: trans-Dec-2-enoyl-[acp] <=> Decanoyl-[acp]. Decanoyl-[acp] + NAD+ <=> trans-Dec-2-enoyl-[acp] + NADH + H+ (R04961, EC 1.3.1.9). Catalysed by enoyl-[acyl-carrier protein] reductase I: roselon_02435, roselon_02679. Alternatively: Decanoyl-[acp] + NADP+ <=> trans-Dec-2-enoyl-[acp] + NADPH + H+ (R04962, EC 1.3.1.10). Catalysed by enoyl-[acyl-carrier protein] reductase I: roselon_02435, roselon_02679.
Step 17: Decanoyl-[acp] + Malonyl-[acyl-carrier protein] => 3-Oxododecanoyl-[acp]. Decanoyl-[acp] + Malonyl-[acyl-carrier protein] <=> 3-Oxododecanoyl-[acp] + CO2 + Acyl-carrier protein (R04963, EC 2.3.1.179, 2.3.1.41). Catalysed by 3-oxoacyl-[acyl-carrier-protein] synthase I: roselon_02434; 3-oxoacyl-[acyl-carrier-protein] synthase II: roselon_02407.
Step 18: 3-Oxododecanoyl-[acp] <=> (3R)-3-Hydroxydodecanoyl-[acyl-carrier protein]. (3R)-3-Hydroxydodecanoyl-[acyl-carrier protein] + NADP+ <=> 3-Oxododecanoyl-[acp] + NADPH + H+ (R04964, EC 1.1.1.100). Catalysed by 3-oxoacyl-[acyl-carrier protein] reductase: roselon_00155, roselon_01683, roselon_02141, roselon_02404, roselon_03276.
Step 19: (3R)-3-Hydroxydodecanoyl-[acyl-carrier protein] <=> trans-Dodec-2-enoyl-[acp]. (3R)-3-Hydroxydodecanoyl-[acyl-carrier protein] <=> trans-Dodec-2-enoyl-[acp] + H2O (R04965, EC 4.2.1.59). Catalysed by 3-hydroxyacyl-[acyl-carrier-protein] dehydratase: roselon_02706.
Step 20: trans-Dodec-2-enoyl-[acp] <=> Dodecanoyl-[acyl-carrier protein]. Dodecanoyl-[acyl-carrier protein] + NAD+ <=> trans-Dodec-2-enoyl-[acp] + NADH + H+ (R04724, EC 1.3.1.9). Catalysed by enoyl-[acyl-carrier protein] reductase I: roselon_02435, roselon_02679. Alternatively: Dodecanoyl-[acyl-carrier protein] + NADP+ <=> trans-Dodec-2-enoyl-[acp] + NADPH + H+ (R04725, EC 1.3.1.10). Catalysed by enoyl-[acyl-carrier protein] reductase I: roselon_02435, roselon_02679.
Step 21: Dodecanoyl-[acyl-carrier protein] + Malonyl-[acyl-carrier protein] => 3-Oxotetradecanoyl-[acp]. Dodecanoyl-[acyl-carrier protein] + Malonyl-[acyl-carrier protein] <=> 3-Oxotetradecanoyl-[acp] + CO2 + Acyl-carrier protein (R04726, EC 2.3.1.179, 2.3.1.41). Catalysed by 3-oxoacyl-[acyl-carrier-protein] synthase I: roselon_02434; 3-oxoacyl-[acyl-carrier-protein] synthase II: roselon_02407.
Step 22: 3-Oxotetradecanoyl-[acp] <=> (3R)-3-Hydroxytetradecanoyl-[acyl-carrier protein]. (3R)-3-Hydroxytetradecanoyl-[acyl-carrier protein] + NADP+ <=> 3-Oxotetradecanoyl-[acp] + NADPH + H+ (R04566, EC 1.1.1.100). Catalysed by 3-oxoacyl-[acyl-carrier protein] reductase: roselon_00155, roselon_01683, roselon_02141, roselon_02404, roselon_03276.
Step 23: (3R)-3-Hydroxytetradecanoyl-[acyl-carrier protein] <=> trans-Tetradec-2-enoyl-[acp]. (3R)-3-Hydroxytetradecanoyl-[acyl-carrier protein] <=> trans-Tetradec-2-enoyl-[acp] + H2O (R04568, EC 4.2.1.59). Catalysed by 3-hydroxyacyl-[acyl-carrier-protein] dehydratase: roselon_02706.
Step 24: trans-Tetradec-2-enoyl-[acp] <=> Tetradecanoyl-[acp]. Tetradecanoyl-[acp] + NAD+ <=> trans-Tetradec-2-enoyl-[acp] + NADH + H+ (R04966, EC 1.3.1.9). Catalysed by enoyl-[acyl-carrier protein] reductase I: roselon_02435, roselon_02679. Alternatively: Tetradecanoyl-[acp] + NADP+ <=> trans-Tetradec-2-enoyl-[acp] + NADPH + H+ (R04967, EC 1.3.1.10). Catalysed by enoyl-[acyl-carrier protein] reductase I: roselon_02435, roselon_02679.
Step 25: Tetradecanoyl-[acp] + Malonyl-[acyl-carrier protein] => 3-Oxohexadecanoyl-[acp]. Tetradecanoyl-[acp] + Malonyl-[acyl-carrier protein] <=> 3-Oxohexadecanoyl-[acp] + CO2 + Acyl-carrier protein (R04968, EC 2.3.1.179, 2.3.1.41). Catalysed by 3-oxoacyl-[acyl-carrier-protein] synthase I: roselon_02434; 3-oxoacyl-[acyl-carrier-protein] synthase II: roselon_02407.
Step 26: 3-Oxohexadecanoyl-[acp] <=> (3R)-3-Hydroxypalmitoyl-[acyl-carrier protein]. (3R)-3-Hydroxypalmitoyl-[acyl-carrier protein] + NADP+ <=> 3-Oxohexadecanoyl-[acp] + NADPH + H+ (R04543, EC 1.1.1.100). Catalysed by 3-oxoacyl-[acyl-carrier protein] reductase: roselon_00155, roselon_01683, roselon_02141, roselon_02404, roselon_03276.
Step 27: (3R)-3-Hydroxypalmitoyl-[acyl-carrier protein] <=> trans-Hexadec-2-enoyl-[acp]. (3R)-3-Hydroxypalmitoyl-[acyl-carrier protein] <=> trans-Hexadec-2-enoyl-[acp] + H2O (R04544, EC 4.2.1.59). Catalysed by 3-hydroxyacyl-[acyl-carrier-protein] dehydratase: roselon_02706.
Step 28: trans-Hexadec-2-enoyl-[acp] <=> Hexadecanoyl-[acp]. Hexadecanoyl-[acp] + NAD+ <=> trans-Hexadec-2-enoyl-[acp] + NADH + H+ (R04969, EC 1.3.1.9). Catalysed by enoyl-[acyl-carrier protein] reductase I: roselon_02435, roselon_02679. Alternatively: Hexadecanoyl-[acp] + NADP+ <=> trans-Hexadec-2-enoyl-[acp] + NADPH + H+ (R04970, EC 1.3.1.10). Catalysed by enoyl-[acyl-carrier protein] reductase I: roselon_02435, roselon_02679.

Reaction sequence 2 (genes listed for only part of it)
Step 1: Acetyl-CoA <=> Malonyl-CoA. ATP + Acetyl-CoA + HCO3- <=> ADP + Orthophosphate + Malonyl-CoA (R00742, EC 6.4.1.2). Catalysed by acetyl-CoA carboxylase, biotin carboxylase subunit: roselon_03396; acetyl-CoA carboxylase carboxyl transferase subunit alpha: roselon_01455; acetyl-CoA carboxylase carboxyl transferase subunit beta: roselon_01144; acetyl-CoA carboxylase biotin carboxyl carrier protein: roselon_03395.
Step 2: Malonyl-CoA => Malonyl-[acyl-carrier protein]. Malonyl-CoA + Acyl-carrier protein <=> CoA + Malonyl-[acyl-carrier protein] (R01626, EC 2.3.1.39). Catalysed by [acyl-carrier-protein] S-malonyltransferase: roselon_02402.
Step 3: From the substrate of step 1: Acetyl-CoA => Acetyl-[acyl-carrier protein]. Reaction R01624. No gene is listed for this step.
Step 4: Acetyl-[acyl-carrier protein] + Malonyl-[acyl-carrier protein] => Acetoacetyl-[acp]. Reaction R04355 (roselon_02434, roselon_02407), as in step 1 of reaction sequence 1.
Alternative to steps 3-4: Acetyl-CoA + Malonyl-[acyl-carrier protein] => Acetoacetyl-[acp]. Acetyl-CoA + Malonyl-[acyl-carrier protein] <=> Acetoacetyl-[acp] + CoA + CO2 (R10707, EC 2.3.1.180). Catalysed by 3-oxoacyl-[acyl-carrier-protein] synthase III: roselon_02553.

Further reactions
Hexadecanoic acid => Palmitoyl-CoA. ATP + Hexadecanoic acid + CoA <=> AMP + Palmitoyl-CoA + Diphosphate (R01280, EC 6.2.1.3). Catalysed by long-chain-fatty-acid---CoA ligase: roselon_00711, roselon_00767.
Acyl-[acyl-carrier protein] + Malonyl-[acyl-carrier protein] => 3-Oxoacyl-[acyl-carrier protein]. Acyl-[acyl-carrier protein] + Malonyl-[acyl-carrier protein] <=> 3-Oxoacyl-[acyl-carrier protein] + CO2 + Acyl-carrier protein (R02768, EC 2.3.1.179, 2.3.1.41). Catalysed by 3-oxoacyl-[acyl-carrier-protein] synthase I: roselon_02434; 3-oxoacyl-[acyl-carrier-protein] synthase II: roselon_02407.
3-Oxoacyl-[acyl-carrier protein] <=> (3R)-3-Hydroxyacyl-[acyl-carrier protein]. (3R)-3-Hydroxyacyl-[acyl-carrier protein] + NADP+ <=> 3-Oxoacyl-[acyl-carrier protein] + NADPH + H+ (R02767, EC 1.1.1.100). Catalysed by 3-oxoacyl-[acyl-carrier protein] reductase: roselon_00155, roselon_01683, roselon_02141, roselon_02404, roselon_03276.
(3R)-3-Hydroxyacyl-[acyl-carrier protein] <=> trans-2,3-Dehydroacyl-[acyl-carrier protein]. (3R)-3-Hydroxyacyl-[acyl-carrier protein] <=> trans-2,3-Dehydroacyl-[acyl-carrier protein] + H2O (R10208, EC 4.2.1.59). Catalysed by 3-hydroxyacyl-[acyl-carrier-protein] dehydratase: roselon_02706.
trans-2,3-Dehydroacyl-[acyl-carrier protein] <=> Acyl-[acyl-carrier protein]. Acyl-[acyl-carrier protein] + NAD+ <=> trans-2,3-Dehydroacyl-[acyl-carrier protein] + NADH + H+ (R01403, EC 1.3.1.9). Catalysed by enoyl-[acyl-carrier protein] reductase I: roselon_02435, roselon_02679.
trans-2,3-Dehydroacyl-[acyl-carrier protein] <=> Acyl-[acyl-carrier protein]. Acyl-[acyl-carrier protein] + NADP+ <=> trans-2,3-Dehydroacyl-[acyl-carrier protein] + NADPH + H+ (R01404, EC 1.3.1.10). Catalysed by enoyl-[acyl-carrier protein] reductase I: roselon_02435, roselon_02679.
Hexadecanoyl-[acp] + Malonyl-[acyl-carrier protein] => 3-Oxostearoyl-[acp]. Hexadecanoyl-[acp] + Malonyl-[acyl-carrier protein] <=> 3-Oxostearoyl-[acp] + Acyl-carrier protein + CO2 (R07762, EC 2.3.1.179, 2.3.1.41). Catalysed by 3-oxoacyl-[acyl-carrier-protein] synthase I: roselon_02434; 3-oxoacyl-[acyl-carrier-protein] synthase II: roselon_02407.
3-Oxostearoyl-[acp] <=> (3R)-3-Hydroxyoctadecanoyl-[acyl-carrier protein]. 3-Oxostearoyl-[acp] + NADPH + H+ <=> (3R)-3-Hydroxyoctadecanoyl-[acyl-carrier protein] + NADP+ (R07763, EC 1.1.1.100). Catalysed by 3-oxoacyl-[acyl-carrier protein] reductase: roselon_00155, roselon_01683, roselon_02141, roselon_02404, roselon_03276.
(3R)-3-Hydroxyoctadecanoyl-[acyl-carrier protein] <=> (2E)-Octadecenoyl-[acp]. (3R)-3-Hydroxyoctadecanoyl-[acyl-carrier protein] <=> (2E)-Octadecenoyl-[acp] + H2O (R07764, EC 2.3.1.-, 4.2.1.-). Catalysed by 3-hydroxyacyl-[acyl-carrier-protein] dehydratase: roselon_02706.
(2E)-Octadecenoyl-[acp] <=> Octadecanoyl-[acyl-carrier protein]. (2E)-Octadecenoyl-[acp] + NADH + H+ <=> Octadecanoyl-[acyl-carrier protein] + NAD+ (R07765, EC 1.3.1.9). Catalysed by enoyl-[acyl-carrier protein] reductase I: roselon_02435, roselon_02679.
Long-chain fatty acid => Long-chain acyl-CoA. ATP + Long-chain fatty acid + CoA <=> AMP + Diphosphate + Long-chain acyl-CoA (R00390, EC 6.2.1.3). Catalysed by long-chain-fatty-acid---CoA ligase: roselon_00711, roselon_00767.

Compounds on the reference map, across all species
Acetyl-CoA; Malonyl-CoA; Palmitoyl-CoA; Acyl-[acyl-carrier protein]; Acyl-carrier protein; Hexadecanoic acid; Malonate; Long-chain fatty acid; 3-Oxoacyl-[acyl-carrier protein]; trans-2,3-Dehydroacyl-[acyl-carrier protein]; (9Z)-Octadecenoic acid; Oleoyl-[acyl-carrier protein]; Malonyl-[acyl-carrier protein]; (3R)-3-Hydroxyacyl-[acyl-carrier protein]; Octadecanoic acid; Decanoic acid; Dodecanoic acid; Long-chain acyl-CoA; Acetyl-[acyl-carrier protein]; Octadecanoyl-[acyl-carrier protein]; cis-Dec-3-enoyl-[acp]; But-2-enoyl-[acyl-carrier protein]; (3R)-3-Hydroxybutanoyl-[acyl-carrier protein]; (3R)-3-Hydroxydecanoyl-[acyl-carrier protein]; (3R)-3-Hydroxyoctanoyl-[acyl-carrier protein]; (3R)-3-Hydroxypalmitoyl-[acyl-carrier protein]; (3R)-3-Hydroxytetradecanoyl-[acyl-carrier protein]; Dodecanoyl-[acyl-carrier protein]; Acetoacetyl-[acp]; Butyryl-[acp]; 3-Oxohexanoyl-[acp]; (3R)-3-Hydroxyhexanoyl-[acyl-carrier protein]; trans-Hex-2-enoyl-[acp]; Hexanoyl-[acp]; 3-Oxooctanoyl-[acp]; trans-Oct-2-enoyl-[acp]; Octanoyl-[acp]; 3-Oxodecanoyl-[acp]; trans-Dec-2-enoyl-[acp]; Decanoyl-[acp]; 3-Oxododecanoyl-[acp]; (3R)-3-Hydroxydodecanoyl-[acyl-carrier protein]; trans-Dodec-2-enoyl-[acp]; 3-Oxotetradecanoyl-[acp]; trans-Tetradec-2-enoyl-[acp]; Tetradecanoyl-[acp]; 3-Oxohexadecanoyl-[acp]; trans-Hexadec-2-enoyl-[acp]; Hexadecanoyl-[acp]; Octanoic acid; Tetradecanoic acid; (9Z)-Hexadecenoic acid; 3-Oxostearoyl-[acp]; (3R)-3-Hydroxyoctadecanoyl-[acyl-carrier protein]; (2E)-Octadecenoyl-[acp]; Hexadecenoyl-[acyl-carrier protein]; Long-chain acyl-[acyl-carrier protein]; n-7 Unsaturated acyl-[acyl-carrier protein]

This pathway is Fatty acid biosynthesis - Roseicyclus elongatus.
KEGG pathway red00061
Class: Metabolism > Lipid metabolism

Modules complete in this genome
beta-Oxidation, acyl-CoA synthesis (M00086)
Fatty acid biosynthesis, initiation (M00082)
Fatty acid biosynthesis, elongation (M00083)

Related pathways
Citrate cycle (TCA cycle); Fatty acid degradation; Mycolic acid biosynthesis; beta-Alanine metabolism; Glycerolipid metabolism; Glycerophospholipid metabolism; Pyruvate metabolism; Lipoic acid metabolism
